DNA replication - Pichia kudriavzevii
KEGG pathway pkz03030
Organism: Pichia kudriavzevii (Eukaryotes > Fungi > Ascomycetes > Pichiomycetes)
The steps and any description are KEGG's general ones. This genome's genes are matched to them by orthology.
Class: Genetic Information Processing > Replication and repair

[Genes]
  C5L36_0C05690: uncharacterized protein [K03469; EC 3.1.26.4]
  C5L36_0B05040: uncharacterized protein [K03469; EC 3.1.26.4]
  C5L36_0A00420: uncharacterized protein [K07466]
  C5L36_0C09690: uncharacterized protein [K04802]
  C5L36_0D01180: uncharacterized protein [K10742; EC 5.6.2.3, 3.1.-.-]
  C5L36_0C05320: uncharacterized protein [K04799; EC 3.1.-.-]
  C5L36_0A10640: uncharacterized protein [K10747; EC 6.5.1.1, 6.5.1.6, 6.5.1.7]
  C5L36_0E00850: uncharacterized protein [K02320; EC 2.7.7.7]
  C5L36_0A10150: uncharacterized protein [K02321]
  C5L36_0B00430: uncharacterized protein [K02684; EC 2.7.7.102]
  C5L36_0C09200: uncharacterized protein [K02685]
  C5L36_0D04030: uncharacterized protein [K02327; EC 2.7.7.7]
  C5L36_0D04680: uncharacterized protein [K02328]
  C5L36_0D02740: uncharacterized protein [K03504]
  C5L36_0C08270: uncharacterized protein [K02324; EC 2.7.7.7]
  C5L36_0B09940: uncharacterized protein [K02325; EC 2.7.7.7]
  C5L36_0B03800: uncharacterized protein [K02326; EC 2.7.7.7]
  C5L36_0B04960: uncharacterized protein [K03506; EC 2.7.7.7]
  C5L36_0A00940: uncharacterized protein [K02540; EC 5.6.2.3]
  C5L36_0D04140: uncharacterized protein [K02541; EC 5.6.2.3]
  C5L36_0B08010: uncharacterized protein [K02212; EC 5.6.2.3]
  C5L36_0A02870: uncharacterized protein [K02209; EC 5.6.2.3]
  C5L36_0B02090: uncharacterized protein [K02542; EC 5.6.2.3]
  C5L36_0B09900: uncharacterized protein [K02210; EC 5.6.2.3]
  C5L36_0B06710: uncharacterized protein [K10739]
  C5L36_0D02175: uncharacterized protein [K10740]
  C5L36_0D03940: uncharacterized protein [K10754]
  C5L36_0C00680: uncharacterized protein [K10755]
  C5L36_0B04950: uncharacterized protein [K10755]
  C5L36_0B11520: uncharacterized protein [K10756]
  C5L36_0C08800: uncharacterized protein [K10756]
  C5L36_0A05930: uncharacterized protein [K10743; EC 3.1.26.4]
